One subsystem of Aeromonas_bestiarum_S25_bc25_testmultiplegenomes (TheMEMOLab/SalmonMicrobialGenomeAtlas_SMGA), a genome-scale metabolic model of Aeromonas bestiarum: 3 reactions and 3 genes.
The model file names no subsystems; reactions are grouped by the subsystem or pathway that their identifiers have in BiGG, VMH, KEGG or MetaCyc, so a group may be only a fragment of its pathway.

- L-Glutamate <-> D-Glutamate in the cytosol. glutamate racemase (EC 5.1.1.3), encoded by Aeromonas_bestiarum_S25_bc25__testmultiplegenomes.RAST.CDS.60.
- ATP + D-Glutamate + UDP-N-acetylmuramoyl-L-alanine -> H+ + ADP + Phosphate + UDP-N-acetylmuramoyl-L-alanyl-D-glutamate in the cytosol. UDP N acetylmuramoyl L alanine D glutamate ligaseADP forming (EC 6.3.2.9), encoded by Aeromonas_bestiarum_S25_bc25__testmultiplegenomes.RAST.CDS.611.
- ATP + L-Alanine + UDP-N-acetylmuramate -> H+ + ADP + Phosphate + UDP-N-acetylmuramoyl-L-alanine in the cytosol. UDP N acetylmuramate L alanine ligase ADP forming (EC 6.3.2.8), encoded by Aeromonas_bestiarum_S25_bc25__testmultiplegenomes.RAST.CDS.614.

Subsystem: D-Glutamine and D-glutamate metabolism